One subsystem of KBase model GCF_000328685.1, a genome-scale metabolic model of Natronococcus occultus SP4: 15 reactions and 20 genes.
The model file names no subsystems; reactions are grouped by the subsystem or pathway that their identifiers have in BiGG, VMH, KEGG or MetaCyc, so a group may be only a fragment of its pathway.

1. 5-Amino-2-oxopentanoate:2-oxoglutarate aminotransferase, EC 2.6.1.9
   2-Oxoglutarate + L-histidinol-phosphate ⇌ L-Glutamate + imidazole acetol-phosphate  (cytosol)
   Genes: hisC [NATOC_RS17235]

2. N-Formimino-L-glutamate formiminohydrolase, EC 3.5.3.8
   L-Glutamate + Formamide → H2O + N-Formimino-L-glutamate  (cytosol)
   Genes: hutG [NATOC_RS15425]

3. 1-(5-phospho-D-ribosyl)-ATP:diphosphate phospho-alpha-D-ribosyl-transferase, EC 2.4.2.17
   ATP + PRPP → PPi + H+ + Phosphoribosyl-ATP  (cytosol)
   Genes: hisG [NATOC_RS18975]

4. Phosphoribosyl-ATP pyrophosphohydrolase, EC 3.6.1.31
   H2O + Phosphoribosyl-ATP → PPi + 2 H+ + Phosphoribosyl-AMP  (cytosol)
   Genes: hisE [NATOC_RS11630] and hisI [NATOC_RS18805]

5. 1-(5-phospho-D-ribosyl)-AMP 1,6-hydrolase, EC 3.5.4.19
   H2O + Phosphoribosyl-AMP ⇌ phosphoribosylformiminoaicar-phosphate  (cytosol)
   Genes: hisI [NATOC_RS18805] and hisE [NATOC_RS11630]

6. N-(5'-Phospho-D-ribosylformimino)-5-amino-1- (5''-phospho-D-ribosyl)-4-imidazolecarboxamide ketol-isomerase, EC 5.3.1.16
   H+ + phosphoribosylformiminoaicar-phosphate ⇌ phosphoribulosylformimino-AICAR-phosphate  (cytosol)
   Genes: hisA [NATOC_RS00265]

7. Imidazole-glycerol-3-phosphate synthase, EC 2.4.2.-, 4.1.3.-, 4.3.2.10
   L-Glutamine + phosphoribulosylformimino-AICAR-phosphate → L-Glutamate + 2 H+ + D-erythro-imidazol-glycerol-phosphate + AICAR  (cytosol)
   Genes: hisF [NATOC_RS08055] and hisH [NATOC_RS10750]

8. D-erythro-1-(Imidazol-4-yl)glycerol 3-phosphate hydro-lyase, EC 4.2.1.19
   D-erythro-imidazol-glycerol-phosphate → H2O + imidazole acetol-phosphate  (cytosol)
   Genes: hisB [NATOC_RS00250]

9. L-Histidinol-phosphate phosphohydrolase, EC 3.1.3.15
   H2O + L-histidinol-phosphate → Phosphate + L-Histidinol  (cytosol)
   Genes: NATOC_RS11225

10. L-Histidinol:NAD+ oxidoreductase, EC 1.1.1.23
   NAD + L-Histidinol ⇌ NADH + H+ + L-Histidinal  (cytosol)
   Genes: hisD [NATOC_RS08355] and hisD [NATOC_RS14020]

11. L-Histidinal:NAD+ oxidoreductase, EC 1.1.1.23
   H2O + NAD + L-Histidinal → NADH + 2 H+ + L-Histidine  (cytosol)
   Genes: hisD [NATOC_RS08355] and hisD [NATOC_RS14020]

12. L-histidine ammonia-lyase (urocanate-forming), EC 4.3.1.3
   L-Histidine → NH3 + Urocanate  (cytosol)
   Genes: hutH [NATOC_RS15410]

13. 4,5-Dihydro-4-oxo-5-imidazolepropanoate hydro-lyase, EC 4.2.1.49
   H+ + 4-Imidazolone-5-propanoate ⇌ H2O + Urocanate  (cytosol)
   Genes: hutU [NATOC_RS15430]

14. 4-imidazolone-5-propanoate amidohydrolase, EC 3.5.2.7
   H2O + H+ + 4-Imidazolone-5-propanoate → N-Formimino-L-glutamate  (cytosol)
   Genes: hutI [NATOC_RS15420]

15. Imidazole acetaldehyde:NAD+ oxidoreductase, EC 1.2.1.3
   H2O + NAD + Imidazole acetaldehyde → NADH + 2 H+ + 4-Imidazoleacetate  (cytosol)
   Genes: NATOC_RS19025 and NATOC_RS15875 and NATOC_RS16315 and NATOC_RS09740 and NATOC_RS03665 and xacF [NATOC_RS15070]

Subsystem: Histidine metabolism